One subsystem of EMBL GEMs Marinobacterium rhizophilum DSM 18822, a genome-scale metabolic model of Marinobacterium rhizophilum DSM 18822: 3 reactions and 5 genes.
The model file names no subsystems; reactions are grouped by the subsystem or pathway that their identifiers have in BiGG, VMH, KEGG or MetaCyc, so a group may be only a fragment of its pathway.

1. Pyruvate carboxylase, EC 6.4.1.1
   ATP + Bicarbonate + Pyruvate -> ADP + H+ + Oxaloacetate + Phosphate  (cytosol)
   Genes: WP_020682914.1

2. Pyruvate dehydrogenase (dihydrolipoamide dehydrogenase) reversible, EC 1.8.1.4
   Nicotinamide adenine dinucleotide + Dihydrolipoamide -> H+ + Nicotinamide adenine dinucleotide - reduced + Lipoamide  (cytosol)
   Genes: WP_020679860.1 or WP_020682313.1 or WP_026291482.1

3. Oxoglutarate dehydrogenase (lipoamide), EC 1.2.4.2
   2-Oxoglutarate + H+ + Lipoamide <-> CO2 + S Succinyldihydrolipoamide  (cytosol)
   Genes: WP_026291461.1

Subsystem: TCA cycle